UMP biosynthesis via salvage pathway in Ectopseudomonas oleovorans

Class: Pyrimidine metabolism. Proteins placed by automatic annotation (unreviewed entries).

Sub-pathway: UMP from uracil
Step 1 of 1: uracil phosphoribosyltransferase (EC 2.4.2.9). Genes: upp (DBO86_05440, A0A2T5PQH5)
  UMP + diphosphate = 5-phospho-alpha-D-ribose 1-diphosphate + uracil [RHEA:13017]
